Pathway: Flagellar assembly - Spirosoma foliorum
KEGG pathway sfol02040
Organism: Spirosoma foliorum (Prokaryotes > Bacteria > Bacteroidota > Spirosoma)
Projected from a reference pathway through KEGG orthologs, so not all of it need apply to this organism.
Class: Cellular Processes > Cell motility

Genes:
* H3H32_09885: sigma-70 family RNA polymerase sigma factor [K03086]
* rpoN (H3H32_03830): RNA polymerase factor sigma-54 [K03092]
